Pathway: Selenocompound metabolism - Streptomyces yangpuensis
KEGG pathway syan00450
Organism: Streptomyces yangpuensis (Prokaryotes > Bacteria > Actinomycetota > Streptomyces)
The steps and any description are KEGG's general ones. This genome's genes are matched to them by orthology.
Class: Metabolism > Metabolism of other amino acids

[Reactions]
  L-Selenocysteine => L-Alanine + Hydrogen selenide. L-Selenocysteine + Reduced acceptor <=> Hydrogen selenide + L-Alanine + Acceptor (R03599, EC 4.4.1.16). Catalysed by cysteine desulfurase / selenocysteine lyase: NRK68_08520.
  Selenate => Adenylyl selenate. ATP + Selenate <=> Diphosphate + Adenylyl selenate (R04929, EC 2.7.7.4). Catalysed by sulfate adenylyltransferase subunit 1: NRK68_27035; sulfate adenylyltransferase subunit 2: cysD (NRK68_27040).
  Se-Methyl-L-selenocysteine => Methaneselenol. Se-Methyl-L-selenocysteine + H2O <=> Pyruvate + Ammonia + Methaneselenol (R09366, EC 4.4.1.1). Catalysed by cystathionine gamma-lyase: NRK68_16855.
  L-Selenocysteine => L-Selenocystathionine. O-Phosphorylhomoserine + L-Selenocysteine <=> L-Selenocystathionine + Orthophosphate (R04944, EC 2.5.1.48). Catalysed by cystathionine gamma-synthase: NRK68_21255.
  Selenohomocysteine => L-Selenomethionine. Selenohomocysteine + 5-Methyltetrahydropteroyltri-L-glutamate <=> L-Selenomethionine + Tetrahydropteroyltri-L-glutamate (R09365, EC 2.1.1.13). Catalysed by 5-methyltetrahydrofolate--homocysteine methyltransferase: metH (NRK68_07365).
  L-Selenomethionine => Methaneselenol. L-Selenomethionine + H2O <=> Methaneselenol + Ammonia + 2-Oxobutanoate (R04770, EC 4.4.1.1). Catalysed by cystathionine gamma-lyase: NRK68_16855.
  L-Selenomethionine => Selenomethionyl-tRNA(Met). ATP + L-Selenomethionine + tRNA(Met) <=> AMP + Diphosphate + Selenomethionyl-tRNA(Met) (R04773, EC 6.1.1.10). Catalysed by methionyl-tRNA synthetase: metG (NRK68_28370).
  L-Selenocysteine => L-Selenocystathionine. O-Succinyl-L-homoserine + L-Selenocysteine <=> L-Selenocystathionine + Succinate (R04946, EC 2.5.1.48). Catalysed by cystathionine gamma-synthase: NRK68_21255.
  Selenite => Hydrogen selenide. Hydrogen selenide + 3 NADP+ + 3 H2O <=> Selenite + 3 NADPH + 5 H+ (R03596, EC 1.8.1.9). Catalysed by thioredoxin reductase (NADPH): NRK68_03160, NRK68_06405, trxB (NRK68_17000), NRK68_30315.
  Methylselenic acid => Methaneselenol. 2 NADPH + 2 H+ + Methylselenic acid <=> 2 NADP+ + 2 H2O + Methaneselenol (R09372, EC 1.8.1.9). Catalysed by thioredoxin reductase (NADPH): NRK68_03160, NRK68_06405, trxB, NRK68_30315.
